Glycine and Serine Metabolism in Bartonella clarridgeiae 73
Subsystem of EMBL GEMs Bartonella clarridgeiae 73, a genome-scale metabolic model of Bartonella clarridgeiae 73. It holds 5 reactions and 2 genes.
The model file names no subsystems; reactions are grouped by the subsystem or pathway that their identifiers have in BiGG, VMH, KEGG or MetaCyc, so a group may be only a fragment of its pathway.

reaction | equation | compartment | EC | gene rule | PMID
AGTi: Alanine glyoxylate aminotransferase  irreversible | L-Alanine + Glyoxylate ⇌ Glycine + Pyruvate | cytosol | 2.6.1.44 | - | -
GHMT2r: Glycine hydroxymethyltransferase, reversible | L-Serine + 5,6,7,8-Tetrahydrofolate ⇌ Glycine + H2O + 5,10-Methylenetetrahydrofolate | cytosol | 2.1.2.1 | WP_013545147.1 | -
SERD_D: D-serine deaminase | D-Serine → Ammonium + Pyruvate | cytosol | 4.3.1.18 | WP_013545204.1 | -
SERD_L: L-serine deaminase | L-Serine → Ammonium + Pyruvate | cytosol | 4.3.1.19 | WP_013545204.1 | -
THRD: L-threonine dehydrogenase | NAD+ + L-Threonine → L-2-Amino-3-oxobutanoate + H+ + NADH | cytosol | 1.1.1.103 | - | -

Genes: WP_013545147.1, WP_013545204.1